Oxidoreductases: acting on superoxide as acceptor (EC 1.15) in the metabolic network bigg_iAF1260 of Escherichia coli (strain K12)

- Superoxide dismutase (SPODMpp): 2 superoxide + 2 H(+) => H2O2 + O2 [periplasmic space]. Genes: sodC. EC 1.15.1.1
- Superoxide dismutase (SPODM): 2 superoxide + 2 H(+) => H2O2 + O2 [cytoplasm]. Genes: sodB or sodA. EC 1.15.1.1
